RNA biosynthesis > RNA polymerase II-dependent transcription > transcription elongation > ELONGATOR transcription elongation complex > component ELP1
Eucalyptus grandis, MapMan bin assignment (PLAZA 5.0)

Identifier: 15.3.5.2.1
Parent bin: RNA biosynthesis > RNA polymerase II-dependent transcription > transcription elongation > ELONGATOR transcription elongation complex

Genes assigned to this bin (1):
- LOC104420921 (elongator complex protein 1)
